Alanine and Aspartate Metabolism in Actinomyces hordeovulneris DSM 20732
Subsystem of EMBL GEMs Actinomyces hordeovulneris DSM 20732, a genome-scale metabolic model of Actinomyces hordeovulneris DSM 20732. It holds 4 reactions and 5 genes.
The model file names no subsystems; reactions are grouped by the subsystem or pathway that their identifiers have in BiGG, VMH, KEGG or MetaCyc, so a group may be only a fragment of its pathway.

reaction | equation | compartment | EC | gene rule | PMID
Alanine racemase | L-Alanine <=> D-Alanine | cytosol | 5.1.1.1 | WP_073822498.1 | -
L-alanine transaminase | 2-Oxoglutarate + L-Alanine <=> L-Glutamate + Pyruvate | cytosol | 2.6.1.2 | WP_073824021.1 or WP_073825035.1 | -
Aspartate transaminase | 2-Oxoglutarate + L-Aspartate <=> L-Glutamate + Oxaloacetate | cytosol | 2.6.1.1 | WP_073824021.1 or WP_073825775.1 | -
L-aspartase | L-Aspartate => Fumarate + Ammonium | cytosol | 4.3.1.1 | WP_073823709.1 | -